# Glycine, serine and threonine metabolism - Bacteroides helcogenes
KEGG pathway bhl00260
Organism: Bacteroides helcogenes (Prokaryotes > Bacteria > Bacteroidota > Bacteroides)
The steps and any description are KEGG's general ones. This genome's genes are matched to them by orthology.
Class: Metabolism > Amino acid metabolism

Serine is derived from 3-phospho-D-glycerate, an intermediate of glycolysis, and glycine is derived from serine. Threonine is an essential amino acid, which animals cannot synthesize. In bacteria and plants, threonine is derived from aspartate.

Serine biosynthesis, glycerate-3P => serine (module M00020, complete in this genome):
Step 1: 3-Phospho-D-glycerate <=> 3-Phosphonooxypyruvate. 3-Phospho-D-glycerate + NAD+ <=> 3-Phosphonooxypyruvate + NADH + H+ (R01513, EC 1.1.1.95). Catalysed by D-3-phosphoglycerate dehydrogenase / 2-oxoglutarate reductase: Bache_2615.
Step 2: 3-Phosphonooxypyruvate <=> O-Phospho-L-serine. O-Phospho-L-serine + 2-Oxoglutarate <=> 3-Phosphonooxypyruvate + L-Glutamate (R04173, EC 2.6.1.52). Catalysed by phosphoserine aminotransferase: Bache_2616.
Step 3: O-Phospho-L-serine => L-Serine. O-Phospho-L-serine + H2O <=> L-Serine + Orthophosphate (R00582, EC 3.1.3.3). Catalysed by phosphoserine phosphatase: Bache_2328.

Glycine cleavage system (module M00621, complete in this genome):
Step 1: Glycine + Lipoylprotein <=> [Protein]-S8-aminomethyldihydrolipoyllysine + CO2 (R03425, EC 1.4.4.2). Catalysed by glycine cleavage system P protein (glycine dehydrogenase): Bache_2610.
Step 2: [Protein]-S8-aminomethyldihydrolipoyllysine + Tetrahydrofolate <=> Dihydrolipoylprotein + 5,10-Methylenetetrahydrofolate + Ammonia (R04125, EC 2.1.2.10). Catalysed by glycine cleavage system T protein (aminomethyltransferase): Bache_1675.
Step 3: Dihydrolipoylprotein => Lipoylprotein. Dihydrolipoylprotein + NAD+ <=> Lipoylprotein + NADH + H+ (R03815, EC 1.8.1.4). Catalysed by dihydrolipoyl dehydrogenase: Bache_0734.
Step 4: From the substrate of step 2: Glycine + Tetrahydrofolate => Ammonia + 5,10-Methylenetetrahydrofolate. Glycine + Tetrahydrofolate + NAD+ <=> 5,10-Methylenetetrahydrofolate + Ammonia + CO2 + NADH + H+ (R01221, EC 1.4.1.27). Catalysed by glycine cleavage system P protein (glycine dehydrogenase): Bache_2610; dihydrolipoyl dehydrogenase: Bache_0734; glycine cleavage system T protein (aminomethyltransferase): Bache_1675; glycine cleavage system H protein: Bache_0947.

Threonine biosynthesis, aspartate => homoserine => threonine (module M00018, partly present):
Step 1: L-Aspartate => 4-Phospho-L-aspartate. ATP + L-Aspartate <=> ADP + 4-Phospho-L-aspartate (R00480, EC 2.7.2.4). Catalysed by aspartate kinase: Bache_1878; bifunctional aspartokinase / homoserine dehydrogenase 1: aspartate kinase (Bache_1164).
Step 2: 4-Phospho-L-aspartate => L-Aspartate 4-semialdehyde. L-Aspartate 4-semialdehyde + Orthophosphate + NADP+ <=> 4-Phospho-L-aspartate + NADPH + H+ (R02291, EC 1.2.1.11). Catalysed by aspartate-semialdehyde dehydrogenase: Bache_0385.
Step 3: L-Aspartate 4-semialdehyde <=> L-Homoserine. L-Homoserine + NAD+ <=> L-Aspartate 4-semialdehyde + NADH + H+ (R01773, EC 1.1.1.3). Catalysed by bifunctional aspartokinase / homoserine dehydrogenase 1: aspartate kinase. Alternatively: L-Homoserine + NADP+ <=> L-Aspartate 4-semialdehyde + NADPH + H+ (R01775, EC 1.1.1.3). Catalysed by bifunctional aspartokinase / homoserine dehydrogenase 1: aspartate kinase.
Step 4: L-Homoserine => O-Phospho-L-homoserine. Reaction R01771. No gene is listed for this step.
Step 5: O-Phospho-L-homoserine => L-Threonine. O-Phospho-L-homoserine + H2O <=> L-Threonine + Orthophosphate (R01466, EC 4.2.3.1). Catalysed by threonine synthase: Bache_1166.

Further reactions:
  Glycine <=> L-Serine. 5,10-Methylenetetrahydrofolate + Glycine + H2O <=> Tetrahydrofolate + L-Serine (R00945, EC 2.1.2.1). Catalysed by glycine hydroxymethyltransferase: Bache_2475.
  L-Serine => Pyruvate. L-Serine <=> Pyruvate + Ammonia (R00220, EC 4.3.1.17). Catalysed by L-serine dehydratase: Bache_1776.
  L-Threonine <=> Glycine. L-Threonine <=> Glycine + Acetaldehyde (R00751, EC 4.1.2.48). Catalysed by threonine aldolase: Bache_3148.
  Glycine <=> L-2-Amino-3-oxobutanoic acid. Acetyl-CoA + Glycine <=> CoA + L-2-Amino-3-oxobutanoic acid (R00371, EC 2.3.1.29). Catalysed by glycine C-acetyltransferase: Bache_1881.
  Glycine <=> L-Allothreonine. L-Allothreonine <=> Glycine + Acetaldehyde (R06171, EC 4.1.2.48). Catalysed by threonine aldolase: Bache_3148.
  L-Serine => Phosphatidylserine. CDP-diacylglycerol + L-Serine <=> CMP + Phosphatidylserine (R01800, EC 2.7.8.8). Catalysed by CDP-diacylglycerol---serine O-phosphatidyltransferase: Bache_1217.
  L-Serine => L-Tryptophan. L-Serine + Indoleglycerol phosphate <=> L-Tryptophan + D-Glyceraldehyde 3-phosphate + H2O (R02722, EC 4.2.1.20). Catalysed by tryptophan synthase alpha chain: Bache_2058; tryptophan synthase beta chain: Bache_2064; tryptophan synthase beta chain: Bache_1768.
  D-Glycerate <=> Hydroxypyruvate. D-Glycerate + NAD+ <=> Hydroxypyruvate + NADH + H+ (R01388, EC 1.1.1.29). Catalysed by glycerate dehydrogenase: Bache_2637.
  2-Phospho-D-glycerate <=> 3-Phospho-D-glycerate (R01518, EC 5.4.2.11, 5.4.2.12). Catalysed by 2,3-bisphosphoglycerate-dependent phosphoglycerate mutase: Bache_2023; 2,3-bisphosphoglycerate-independent phosphoglycerate mutase: Bache_0494; 2,3-bisphosphoglycerate-independent phosphoglycerate mutase: Bache_1165.

Modules complete in this genome:
  Serine biosynthesis, glycerate-3P => serine (M00020)
  Glycine cleavage system (M00621)
